One subsystem of 2711221.3 (emmamglass/ProbioticsAndWomensHealth), a genome-scale metabolic model of Vibrio ziniensis: 8 reactions and 12 genes.
The model file names no subsystems; reactions are grouped by the subsystem or pathway that their identifiers have in BiGG, VMH, KEGG or MetaCyc, so a group may be only a fragment of its pathway.
Gene identifiers with a prefix, such as net:Neut_0907, appear to be sequence matches in KEGG and can belong to other species.

reaction | equation | compartment | EC | gene rule | PMID
Udp-N-Acetylmuramoyl-L-Alanyl-D-Glutamyl-L-Lysine:Alanyl-D-Alanine Ligase (Adp-Forming) | UDP-N-acetylmuramoyl-L-alanyl-D-glutamyl-L-lysine + ATP + Ala-Ala ⇌ UDP-N-acetylmuramoyl-L-alanyl-D-glutamyl-L-lysyl-D-alanyl-D-alanine + ADP + Phosphate + H+ | cytosol | 6.3.2.10 | net:Neut_0907 or vfl:AL536_17870 or halk:CUU95_12670 or hmo:HM1_1592 | -
Undecaprenyl-diphosphate phosphohydrolase | Bactoprenyl diphosphate + H2O → Phosphate + 2 H+ + Undecaprenylphosphate | cytosol | 3.6.1.27 | vfl:AL536_07860 or tmai:FVE67_06405 or vmi:AL543_11745 | -
Udpmurac(Oyl-L-Ala-D-Gamma-Glu-L-Lys-D-Ala-D-Ala):Undecaprenyl-Phosphate Phospho-N-Acetylmuramoyl-Pentapeptide-Transferase | Undecaprenylphosphate + UDPMurAc(oyl-L-Ala-D-gamma-Glu-L-Lys-D-Ala-D-Ala) ⇌ MurAc(oyl-L-Ala-D-gamma-Glu-L-Lys-D-Ala-D-Ala)-diphospho- undecaprenol + UMP | cytosol | 2.7.8.13 | vfu:vfu_A02935 or vfi:VF_0856 | -
Udp-N-Acetylmuramoyl-L-Alanyl-Gamma-D-Glutamyl-Meso-2,6-Diaminopimeloyl-D-Alanyl-D-Alanine:Undecaprenyl-Phosphate Phospho-N-Acetylmuramoyl-Pentapeptide-Transferase | UDP-N-acetylmuramoyl-L-alanyl-D-glutamyl-6-carboxy-L-lysyl-D-alanyl- D-alanine + Undecaprenylphosphate ⇌ Undecaprenyl-diphospho-N-acetylmuramoyl-L-alanyl-D-glutamyl-meso-2-6-diaminopimeloyl-D-alanyl-D-alanine + UMP | cytosol | 2.7.8.13 | vfu:vfu_A02935 or vfi:VF_0856 | -
Udp-N-Acetyl-D-Glucosamine:Undecaprenyl-Diphospho-N-Acetylmuramoyl-L-Alanyl-Gamma-D-Glutamyl-Meso-2,6-Diaminopimeloyl-D-Alanyl-D-Alanine 4-Beta-N-Acetylglucosaminlytransferase | Undecaprenyl-diphospho-N-acetylmuramoyl-L-alanyl-D-glutamyl-meso-2-6-diaminopimeloyl-D-alanyl-D-alanine + UDP-N-acetylglucosamine ⇌ Undecaprenyl-diphospho-N-acetylmuramoyl--N-acetylglucosamine-L-ala-D-glu-meso-2-6-diaminopimeloyl-D-ala-D-ala + UDP | cytosol | 2.4.1.227 | mjh:JH146_0470 or vph:VPUCM_0451 or lxy:O159_16300 | -
Udp-N-Acetyl-D-Glucosamine:N-Acetyl-Alpha-D-Muramyl(Oyl-L-Ala-Gamma-D-Glu-L-Lys-D-Ala-D-Ala)-Diphosphoundecaprenol 4-Beta-N-Acetylglucosaminlytransferase | UDP-N-acetylglucosamine + MurAc(oyl-L-Ala-D-gamma-Glu-L-Lys-D-Ala-D-Ala)-diphospho- undecaprenol ⇌ Undecaprenyl-diphospho-N-acetylmuramoyl-(N-acetylglucosamine)-L-alanyl-gamma-D-glutamyl-L-lysyl-D-alanyl-D-alanine + UDP | cytosol | 2.4.1.227 | mjh:JH146_0470 or vph:VPUCM_0451 or lxy:O159_16300 | -
UDP-N-acetylmuramoyl-L-alanyl-D-glutamate:L-lysine ligase | ATP + L-Lysine + UDP-N-acetylmuramoyl-L-alanyl-D-glutamate → UDP-N-acetylmuramoyl-L-alanyl-gamma-D-glutamyl-L-lysine + ADP + Phosphate + H+ | cytosol | 6.3.2.7 | - | -
UDP-N-acetylmuramoyl-L-alanyl-D-glutamyl-L-lysine:alanyl-D-alanine | UDP-N-acetylmuramoyl-L-alanyl-gamma-D-glutamyl-L-lysine + ATP + Ala-Ala → UDPMurAc(oyl-L-Ala-D-gamma-Glu-L-Lys-D-Ala-D-Ala) + ADP + Phosphate + H+ | cytosol | 6.3.2.10 | - | -

Genes: vfu:vfu_A02935, vfi:VF_0856, net:Neut_0907, vfl:AL536_17870, halk:CUU95_12670, hmo:HM1_1592, vfl:AL536_07860, tmai:FVE67_06405, vmi:AL543_11745, mjh:JH146_0470, vph:VPUCM_0451, lxy:O159_16300

Subsystem: Peptidoglycan biosynthesis